Phosphatidylinositol phosphate biosynthesis in Merops nubicus

Class: Phospholipid metabolism. Proteins placed by automatic annotation (unreviewed entries).

Member: phosphatidylinositol-4,5-bisphosphate 3-kinase (EC 2.7.1.153). Genes: N331_05395 (A0A091RDP8)
  a 1,2-diacyl-sn-glycero-3-phospho-(1D-myo-inositol-4,5-bisphosphate) + ATP = a 1,2-diacyl-sn-glycero-3-phospho-(1D-myo-inositol-3,4,5-trisphosphate) + ADP + H(+) [RHEA:21292]
Member: phosphatidylinositol-4,5-bisphosphate 3-kinase (EC 2.7.1.153); non-specific serine/threonine protein kinase (EC 2.7.11.1); phosphatidylinositol 3-kinase (EC 2.7.1.137); phosphatidylinositol-4-phosphate 3-kinase (EC 2.7.1.154). Genes: N331_00718 (A0A091QT93)
  a 1,2-diacyl-sn-glycero-3-phospho-(1D-myo-inositol-4,5-bisphosphate) + ATP = a 1,2-diacyl-sn-glycero-3-phospho-(1D-myo-inositol-3,4,5-trisphosphate) + ADP + H(+) [RHEA:21292]
  L-seryl-[protein] + ATP = O-phospho-L-seryl-[protein] + ADP + H(+) [RHEA:17989]
  a 1,2-diacyl-sn-glycero-3-phospho-(1D-myo-inositol) + ATP = a 1,2-diacyl-sn-glycero-3-phospho-(1D-myo-inositol-3-phosphate) + ADP + H(+) [RHEA:12709]
  a 1,2-diacyl-sn-glycero-3-phospho-(1D-myo-inositol 4-phosphate) + ATP = a 1,2-diacyl-sn-glycero-3-phospho-(1D-myo-inositol-3,4-bisphosphate) + ADP + H(+) [RHEA:18373]
Member: phosphatidylinositol-4,5-bisphosphate 3-kinase (EC 2.7.1.153); non-specific serine/threonine protein kinase (EC 2.7.11.1). Genes: N331_03055 (A0A091R8V2)
  a 1,2-diacyl-sn-glycero-3-phospho-(1D-myo-inositol-4,5-bisphosphate) + ATP = a 1,2-diacyl-sn-glycero-3-phospho-(1D-myo-inositol-3,4,5-trisphosphate) + ADP + H(+) [RHEA:21292]
  L-seryl-[protein] + ATP = O-phospho-L-seryl-[protein] + ADP + H(+) [RHEA:17989]
  1-octadecanoyl-2-(5Z,8Z,11Z,14Z)-eicosatetraenoyl-sn-glycero-3-phospho-1D-myo-inositol 4,5-bisphosphate + ATP = 1-octadecanoyl-2-(5Z,8Z,11Z,14Z-eicosatetraenoyl)-sn-glycero-3-phospho-(1D-myo-inositol 3,4,5-triphosphate) + ADP + H(+) [RHEA:43396]
